Complex: Predicted complex LAT-ZDHHC20
Organism: Homo sapiens
Complex Portal accession: CPX-16336

Components:
LAT (Linker for activation of T-cells family member 1, UniProt O43561)
ZDHHC20 (Palmitoyltransferase ZDHHC20, UniProt Q5W0Z9)

hu.MAP: huMAP3_02776.1
Evidence: machine learning method evidence used in automatic assertion (ECO:0008004)